Organism: Labrys okinawensis. Proteins placed by automatic annotation (unreviewed entries).

Sub-pathway: betaine aldehyde from choline (cytochrome c reductase route)
Step 1 of 1: choline dehydrogenase (EC 1.1.99.1). Genes: betA (C5L14_06325, A0A2S9QHJ8)
  choline + A = betaine aldehyde + AH2 [RHEA:17433]

Sub-pathway: betaine from betaine aldehyde
Step 1 of 1: betaine-aldehyde dehydrogenase (EC 1.2.1.8). Genes: betB (C5L14_06320, A0A2S9QHK9)
  betaine aldehyde + NAD(+) + H2O = glycine betaine + NADH + 2 H(+) [RHEA:15305]
  betaine aldehyde + NADP(+) + H2O = glycine betaine + NADPH + 2 H(+) [RHEA:30067]

Not placed at a step:
Other members. Genes: betI (C5L14_06315, A0A2S9QHI4)

Pathway: betaine biosynthesis via choline pathway (amine and polyamine biosynthesis) in Labrys okinawensis.
